Cellular senescence - Oxyura jamaicensis (ruddy duck)
KEGG pathway oja04218
Organism: Oxyura jamaicensis (ruddy duck) (Eukaryotes > Animals > Birds > Anseriformes)
The steps and any description are KEGG's general ones. This genome's genes are matched to them by orthology.
Only part of this genome's gene assignments is listed here.
Class: Cellular Processes > Cell growth and death

## Interactions and regulation (reference wiring, genes placed by orthology)
Key: -> activation, -| inhibition, => induced expression, =| repressed expression, --- binding, -+- dissociation, ..> indirect effect, -/- lost interaction, ... state change.
TGFB2/TGFB3 -> TGFBR2/118169692 [TGFBR2]
TGFBR2/118169692 [TGFBR2] -> SMAD2/SMAD3/118159659 [SMAD2]
SMAD2/SMAD3/118159659 [SMAD2] => 118158708 [CDKN2B]
118158708 [CDKN2B] -| the complex of CDK6 + CCND2/CCND3
the complex of CDK6 + CCND2/CCND3 -| RB1 (phosphorylation)
RB1 -| E2F1/E2F5/E2F4
E2F1/E2F5/E2F4 => 118158162 [MYBL2]; FOXM1
118158162 [MYBL2] --- LIN9/LIN54/RBBP4
FOXM1 --- LIN9/LIN54/RBBP4
CDK6 --- CCND2/CCND3
PIK3CA group (PIK3CA, PIK3CB, PIK3CD, PIK3R1, PIK3R2, 118170375 [PIK3R1_2_3]) -| FOXO1/FOXO3 (indirect effect)
FOXO1/FOXO3 --- SMAD2/SMAD3/118159659 [SMAD2]
118175210 [MHC1] => 118160932 [CDKN1A] (indirect effect)
118160932 [CDKN1A] -| CCNE2/CCNE1
CCNE2/CCNE1 -| RB1 (phosphorylation)
PTEN -| Phosphatidylinositol-3,4,5-trisphosphate
FOXO3 => 118160932 [CDKN1A]
118160932 [CDKN1A] -| CCNA1/CCNA2; CCNE2/CCNE1; the complex of CDK6 + CCND2/CCND3
the complex of CDK6 + CCND2/CCND3 -| RB1 (phosphorylation)
CCNE2/CCNE1 -| RB1 (phosphorylation)
CCNA1/CCNA2 -> 118158162 [MYBL2] (phosphorylation)
the complex of SMAD2/SMAD3/118159659 [SMAD2] + FOXO1/FOXO3 => 118160932 [CDKN1A]
TSC1/TSC2 -| RHEB
RHEB -> MTOR
KRAS group (KRAS, NRAS, RRAS2, MRAS, HRAS) -> PIK3CA group; RASSF5; RAF1
KRAS group -> Hydroxyl radical/Hydrogen peroxide
PIK3CA group -> Phosphatidylinositol-3,4,5-trisphosphate
RASSF5 -> HIPK3/HIPK2/HIPK1; PPP1CA/PPP1CB/PPP1CC
PPP1CA/PPP1CB/PPP1CC -> RB1 (dephosphorylation)
RAF1 -> MAP2K1/MAP2K2 (phosphorylation)
MAP2K1/MAP2K2 -> MAPK1 (phosphorylation)
MAPK1 -> ETS1; MAPK11 group (MAPK11, MAPK12, MAPK13, MAPK14) (phosphorylation)
Hydroxyl radical/Hydrogen peroxide -> MAP2K3/MAP2K6
MAP2K3/MAP2K6 -> MAPK11 group (phosphorylation)
the complex of RASSF5 + BTRC/FBXW11 -| MDM2
the complex of RAD1 + HUS1 --- RAD1
the complex of RAD1 + HUS1 -> ATR (phosphorylation)
ATR -> CHEK1 (phosphorylation)
ATR -| SQSTM1
CHEK1 -| CDC25A (phosphorylation)
CDC25A -> the complex of CDK1 + CCNB2/118166176 [CCNB3]; CCNE2/CCNE1; the complex of CDK6 + CCND2/CCND3
CCNE2/CCNE1 -| RB1 (phosphorylation)
the complex of CDK6 + CCND2/CCND3 -| RB1 (phosphorylation)
ATM -| SQSTM1
GADD45G -| the complex of CDK1 + CCNB2/118166176 [CCNB3]
CDK1 --- CCNB2/118166176 [CCNB3]
Sirolimus -| MTOR
MTOR -| EIF4EBP1 (phosphorylation)
MAPKAPK2 -| ZFP36L2/ZFP36L1 (phosphorylation)
Calcium cation -> CALM2 group (CALM2, CALM1, CALML4, 118159632 [CALM]); CAPN1/CAPN11/CAPN2
CALM2 group -> PPP3CA group (PPP3CA, PPP3CB, PPP3CC, PPP3R1)
PPP3CA group -> NFATC1/NFATC2/NFATC3 (dephosphorylation)
SLC25A6/SLC25A5/SLC25A4 --- the complex of SLC25A6/SLC25A5/SLC25A4 + VDAC1/VDAC2/VDAC3 + PPID

## Genes
PIK3CA (118171193): phosphatidylinositol-4,5-bisphosphate 3-kinase catalytic subunit alpha/beta/delta [K00922; EC 2.7.1.153]
PIK3CB (118171404): phosphatidylinositol-4,5-bisphosphate 3-kinase catalytic subunit alpha/beta/delta [K00922; EC 2.7.1.153]
PIK3CD (118177018): phosphatidylinositol-4,5-bisphosphate 3-kinase catalytic subunit alpha/beta/delta [K00922; EC 2.7.1.153]
PTEN (118169436): phosphatidylinositol-3,4,5-trisphosphate 3-phosphatase and dual-specificity protein phosphatase PTEN [K01110; EC 3.1.3.16, 3.1.3.48, 3.1.3.67]
CAPN1 (118158801): calpain-1 [K01367; EC 3.4.22.52]
CAPN11 (118165334): calpain-1 [K01367; EC 3.4.22.52]
CDK1 (118168788): cyclin-dependent kinase 1 [K02087; EC 2.7.11.22, 2.7.11.23]
CDK6 (118162527): cyclin-dependent kinase 6 [K02091; EC 2.7.11.22]
118159632: calmodulin [K02183]
CALM2 (118163875): calmodulin [K02183]
CALM1 (118167513): calmodulin [K02183]
CALML4 (118172034): calmodulin [K02183]
CHEK1 (118177944): serine/threonine-protein kinase CHEK1 [K02216; EC 2.7.11.1]
NFKB1 (118167101): nuclear factor NF-kappa-B p105 subunit [K02580]
PIK3R1 (118155673): phosphoinositide-3-kinase regulatory subunit alpha/beta/delta [K02649]
118170375: phosphoinositide-3-kinase regulatory subunit alpha/beta/delta [K02649]
PIK3R2 (118179019): phosphoinositide-3-kinase regulatory subunit alpha/beta/delta [K02649]
ETS1 (118177967): C-ets-1 [K02678]
RAD1 (118156564): cell cycle checkpoint protein [K02830; EC 3.1.11.2]
HRAS (118168008): GTPase HRas [K02833]
BTRC (118168782): F-box and WD-40 domain protein 1/11 [K03362]
FBXW11 (118173641): F-box and WD-40 domain protein 1/11 [K03362]
CAPN2 (118163604): calpain-2 [K03853; EC 3.4.22.53]
PPP3CA (118165785): serine/threonine-protein phosphatase 2B catalytic subunit [K04348; EC 3.1.3.16]
PPP3CB (118169327): serine/threonine-protein phosphatase 2B catalytic subunit [K04348; EC 3.1.3.16]
PPP3CC (118177423): serine/threonine-protein phosphatase 2B catalytic subunit [K04348; EC 3.1.3.16]
RAF1 (118173461): RAF proto-oncogene serine/threonine-protein kinase [K04366; EC 2.7.11.1]
MAP2K1 (118172413): mitogen-activated protein kinase kinase 1 [K04368; EC 2.7.12.2]
MAP2K2 (118155422): mitogen-activated protein kinase kinase 2 [K04369; EC 2.7.12.2]
MAPK1 (118174807): mitogen-activated protein kinase 1/3 [K04371; EC 2.7.11.24]
MYC (118162745): Myc proto-oncogene protein [K04377]
TGFBR2 (118161298): TGF-beta receptor type-2 [K04388; EC 2.7.11.30]
118169692: TGF-beta receptor type-2 [K04388; EC 2.7.11.30]
GADD45G (118156590): growth arrest and DNA-damage-inducible protein [K04402]
MAP2K3 (118174441): mitogen-activated protein kinase kinase 3 [K04432; EC 2.7.12.2]
MAP2K6 (118175757): mitogen-activated protein kinase kinase 6 [K04433; EC 2.7.12.2]
MAPK11 (118155789): p38 MAP kinase [K04441; EC 2.7.11.24]
MAPK12 (118155798): p38 MAP kinase [K04441; EC 2.7.11.24]
MAPK13 (118178644): p38 MAP kinase [K04441; EC 2.7.11.24]
MAPK14 (118178645): p38 MAP kinase [K04441; EC 2.7.11.24]
MAPKAPK2 (118178667): mitogen-activated protein kinase-activated protein kinase 2 [K04443; EC 2.7.11.1]
NFATC1 (118161703): nuclear factor of activated T-cells, cytoplasmic 1 [K04446]
SMAD2 (118156111): mothers against decapentaplegic homolog 2 [K04500]
118159659: mothers against decapentaplegic homolog 2 [K04500]
E2F5 (118161708): transcription factor E2F4/5 [K04682]
E2F4 (118172664): transcription factor E2F4/5 [K04682]
118158708: cyclin-dependent kinase inhibitor 2B [K04685]
ATM (118167600): serine-protein kinase ATM [K04728; EC 2.7.11.1]
CACNA1D (118173353): voltage-dependent calcium channel L type alpha-1D [K04851]
ITPR1 (118173073): inositol 1,4,5-triphosphate receptor type 1 [K04958]
ITPR2 (118163971): inositol 1,4,5-triphosphate receptor type 2 [K04959]
TRPV4 (118175140): transient receptor potential cation channel subfamily V member 4 [K04973]
TRPM7 (118171983): transient receptor potential cation channel subfamily M member 7 [K04982; EC 2.7.11.1]
IL6 (118163291): interleukin 6 [K05405]
VDAC1 (118173795): voltage-dependent anion channel protein 1 [K05862]
SLC25A6 (118160063): solute carrier family 25 (mitochondrial adenine nucleotide translocator), member 4/5/6/31 [K05863]
SLC25A5 (118165443): solute carrier family 25 (mitochondrial adenine nucleotide translocator), member 4/5/6/31 [K05863]
SLC25A4 (118166629): solute carrier family 25 (mitochondrial adenine nucleotide translocator), member 4/5/6/31 [K05863]
PPID (118166760): peptidyl-prolyl isomerase D [K05864; EC 5.2.1.8]
PPP3R1 (118163566): serine/threonine-protein phosphatase 2B regulatory subunit [K06268]
PPP1CA (118157293): serine/threonine-protein phosphatase PP1 catalytic subunit [K06269; EC 3.1.3.16]
PPP1CB (118163695): serine/threonine-protein phosphatase PP1 catalytic subunit [K06269; EC 3.1.3.16]
PPP1CC (118174826): serine/threonine-protein phosphatase PP1 catalytic subunit [K06269; EC 3.1.3.16]
RB1 (118165136): retinoblastoma-associated protein [K06618]
118160932: cyclin-dependent kinase inhibitor 1A [K06625]
CCNE2 (118162153): G1/S-specific cyclin-E1 [K06626]
CCNE1 (118172782): G1/S-specific cyclin-E1 [K06626]
CCNA1 (118165915): cyclin-A [K06627]
CCNA2 (118165943): cyclin-A [K06627]
ATR (118171453): serine/threonine-protein kinase ATR [K06640; EC 2.7.11.1]
MDM2 (118171089): E3 ubiquitin-protein ligase Mdm2 [K06643; EC 2.3.2.27]
CDC25A (118163225): M-phase inducer phosphatase 1 [K06645; EC 3.1.3.48]
118175210: MHC class I antigen [K06751]
FOXO1 (118165658): forkhead box protein O1 [K07201]
MTOR (118177027): serine/threonine-protein kinase mTOR [K07203; EC 2.7.11.1]
EIF4EBP1 (118177432): eukaryotic translation initiation factor 4E binding protein 1 [K07205]
TSC1 (118175471): tuberous sclerosis 1 [K07206]
TSC2 (118174608): tuberous sclerosis 2 [K07207]
RHEB (118162787): Ras homolog enriched in brain [K07208]
KRAS (118156741): GTPase KRas [K07827]
NRAS (118178371): GTPase NRas [K07828]
RRAS2 (118168081): Ras-related protein R-Ras2 [K07830]
MRAS (118169947): Ras-related protein M-Ras [K07831]
RASSF5 (118178467): Ras association domain-containing protein 5 [K08015]
HIPK3 (118167736): homeodomain interacting protein kinase [K08826; EC 2.7.11.1]
HIPK2 (118175746): homeodomain interacting protein kinase [K08826; EC 2.7.11.1]
HIPK1 (118178405): homeodomain interacting protein kinase [K08826; EC 2.7.11.1]
FOXM1 (118158581): forkhead box protein M [K09406]
FOXO3 (118163691): forkhead box protein O3 [K09408]
IGFBP3 (118162514): insulin-like growth factor-binding protein 3 [K10138]
CCND2 (118157922): G1/S-specific cyclin-D2 [K10151]
CCND3 (118178466): G1/S-specific cyclin-D3 [K10152]
RBBP4 (118177656): histone-binding protein RBBP4 [K10752]
HUS1 (118161418): HUS1 checkpoint protein [K10903]
TGFB2 (118164085): transforming growth factor beta-2 [K13376]
TGFB3 (118167829): transforming growth factor beta-3 [K13377]
SQSTM1 (118173729): sequestosome 1 [K14381]
VDAC2 (118168942): voltage-dependent anion channel protein 2 [K15040]
VDAC3 (118177535): voltage-dependent anion channel protein 3 [K15041]
NFATC2 (118176792): nuclear factor of activated T-cells, cytoplasmic 2 [K17332]
NFATC3 (118172900): nuclear factor of activated T-cells, cytoplasmic 3 [K17333]
E2F1 (118158131): transcription factor E2F1 [K17454]
ZFP36L2 (118164259): butyrate response factor [K18753]
ZFP36L1 (118167980): butyrate response factor [K18753]
MCU (118169009): calcium uniporter protein, mitochondrial [K20858]
118158162: myb-related protein B isoform X1 [K21769]
CCNB2 (118172377): G2/mitotic-specific cyclin-B2 [K21770]
118166176: G2/mitotic-specific cyclin-B3 [K21771]
LIN9 (118164750): protein lin-9 [K21773]
LIN54 (118166039): protein lin-54 [K21776]
SMAD3 (118172439): mothers against decapentaplegic homolog 3 [K23605]
